A KEGG organism pathway
Organism: Rhinolophus hipposideros (lesser horseshoe bat) (Eukaryotes > Animals > Mammals > Chiroptera)
Derived from the reference map by orthology, which does not show that the pathway is active here.
Only part of this genome's gene assignments is listed here.

[Genes]
* DAAM2 (308491123): dishevelled associated activator of morphogenesis [K04512]
* DAAM1 (308497107): dishevelled associated activator of morphogenesis [K04512]
* DCN (308502665): decorin [K04660]
* LAMA2 (308493616): laminin, alpha 1/2 [K05637]
* LAMA1 (308509990): laminin, alpha 1/2 [K05637]
* VCL (308507857): vinculin [K05700]
* FN1 (308498740): fibronectin 1 [K05717]
* ITGB1 (308510531): integrin beta 1 [K05719]
* MYL1 (308498677): myosin light chain 1 [K05738]
* DIAPH1 (308491441): diaphanous 1 [K05740]
* DIAPH3 (308496740): diaphanous 3 [K05745]
* SPTBN4 (308489786): spectrin beta, non-erythrocytic 1/4/5 [K06115]
* SPTBN5 (308497868): spectrin beta, non-erythrocytic 1/4/5 [K06115]
* SPTBN1 (308506194): spectrin beta, non-erythrocytic 1/4/5 [K06115]
* COL6A2 (308487082): collagen type VI alpha [K06238]
* COL6A3 (308498761): collagen type VI alpha [K06238]
* COL6A1 (308505365): collagen type VI alpha [K06238]
* COL6A6 (308507112): collagen type VI alpha [K06238]
* LOC308507679 (308507679): collagen type VI alpha [K06238]
* COL6A5 (308507681): collagen type VI alpha [K06238]
* HSPG2 (308500389): basement membrane-specific heparan sulfate proteoglycan core protein [K06255]
* SDC1 (308505874): syndecan 1 [K06257]
* ZYX (308493067): zyxin [K06273]
* ITGA2B (308488720): integrin alpha 2B [K06476]
* ITGA1 (308500225): integrin alpha 1 [K06480]
* ITGA2 (308499634): integrin alpha 2 [K06481]
* ITGA3 (308488675): integrin alpha 3 [K06482]
* ITGA4 (308499130): integrin alpha 4 [K06483]
* ITGA5 (308502839): integrin alpha 5 [K06484]
* ITGA6 (308498540): integrin alpha 6 [K06485]
* ITGAV (308499246): integrin alpha V [K06487]
* ITGB3 (308488721): integrin beta 3 [K06493]
* ITGB4 (308488496): integrin beta 4 [K06525]
* ITGA7 (308502378): integrin alpha 7 [K06583]
* ITGA8 (308501406): integrin alpha 8 [K06584]
* ITGA9 (308507163): integrin alpha 9 [K06585]
* ITGA10 (308487051): integrin alpha 10 [K06586]
* ITGA11 (308497776): integrin alpha 11 [K06587]
* ITGB5 (308487036): integrin beta 5 [K06588]
* ITGB6 (308498907): integrin beta 6 [K06589]
* ITGB7 (308502007): integrin beta 7 [K06590]
* ITGB8 (308510516): integrin beta 8 [K06591]
* FBN1 (308497766): fibrillin 1 [K06825]
* NID1 (308493342): nidogen (entactin) [K06826]
* NID2 (308498094): nidogen (entactin) [K06826]
* DES (308499009): desmin [K07610]
* BGN (308495277): biglycan [K08118]
* COL9A3 (308490650): collagen type IX alpha [K08131]
* COL9A1 (308495974): collagen type IX alpha [K08131]
* COL9A2 (308501360): collagen type IX alpha [K08131]
* CAPN3 (308498026): calpain-3 [K08573; EC 3.4.22.54]
* ANK3 (308508548): ankyrin-3 [K09259]
* TPM3 (308487086): tropomyosin 3 [K09290]
* LOC308494731 (308494731): tropomyosin 3 [K09290]
* CSRP1 (308493129): cysteine and glycine-rich protein [K09377]
* CSRP2 (308502683): cysteine and glycine-rich protein [K09377]
* CSRP3 (308503215): cysteine and glycine-rich protein [K09377]
* CAPZA1 (308487111): F-actin-capping protein subunit alpha [K10364]
* CAPZA2 (308493040): F-actin-capping protein subunit alpha [K10364]
* CAPZA3 (308501610): F-actin-capping protein subunit alpha [K10364]
* CAPZB (308501006): F-actin-capping protein subunit beta [K10365]
* TNNI1 (308493294): troponin I, slow skeletal muscle [K10371]
* TNNT1 (308490218): troponin T, slow skeletal muscle [K10372]
* TPM4 (308508899): tropomyosin 4 [K10375]
* PLEC (308506400): plectin [K10388]
* TNNC2 (308490658): troponin C, skeletal muscle [K12042]
* TNNI2 (308503954): troponin I, fast skeletal muscle [K12043]
* TNNI3 (308489415): troponin I, cardiac muscle [K12044]
* TNNT2 (308493296): troponin T, cardiac muscle [K12045]
* ACTC1 (308497277): actin, alpha cardiac muscle [K12314]
* SGCG (308497067): gamma-sarcoglycan [K12564]
* MYBPC3 (308503111): myosin-binding protein C, cardiac-type [K12568]
* MYL3 (308507313): myosin light chain 3 [K12749]
* MYL4 (308488614): myosin light chain 4 [K12750]
* MYL5 (308500841): myosin regulatory light chain 5 [K12753]
* MYL7 (308510477): myosin regulatory light chain 7 [K12754]
* MYL11 (308493737): fast skeletal myosin light chain 2 [K12758]
* SDC3 (308500353): syndecan 3 [K16337]
* SDC4 (308491283): syndecan 4 [K16338]
* THBS1 (308498233): thrombospondin 1 [K16857]
* FBLN1 (308502288): fibulin 1/2 [K17307]
* FBLN2 (308504409): fibulin 1/2 [K17307]
* SYNE1 (308496067): nesprin-1 [K19326]
* LBR (308493211): Delta14-sterol reductase (lamin-B receptor) [K19532; EC 1.3.1.70]
* MYOT (308491680): myotilin [K19875]
* LOC308495650 (308495650): myotilin [K19875]
* TCAP (308488020): telethonin [K19879]
* ACTN2 (308493174): actinin alpha 2/3 [K21073]
* ACTN3 (308503117): actinin alpha 2/3 [K21073]
* ANKRD1 (308508444): ankyrin repeat domain-containing protein 1 [K21433]
* SYNE3 (308497334): nesprin-3 [K21761]
* SSPN (308502056): sarcospan [K22194]
* FMNL1 (308489184): formic-like protein [K23957]
* FMNL2 (308498808): formic-like protein [K23957]
* FMNL3 (308502884): formic-like protein [K23957]
* INF2 (308497124): inverted formin-2 [K23958]
* SNTA1 (308491166): alpha-syntrophin [K24063]
* LOC308488402 (308488402): myosin heavy chain 1/2/3/4/8/13/7B/15 [K24220]
* LOC308488403 (308488403): myosin heavy chain 1/2/3/4/8/13/7B/15 [K24220]
* LOC308488404 (308488404): myosin heavy chain 1/2/3/4/8/13/7B/15 [K24220]
* LOC308488405 (308488405): myosin heavy chain 1/2/3/4/8/13/7B/15 [K24220]
* LOC308488406 (308488406): myosin heavy chain 1/2/3/4/8/13/7B/15 [K24220]
* LOC308488905 (308488905): myosin heavy chain 1/2/3/4/8/13/7B/15 [K24220]
* MYH7B (308490857): myosin heavy chain 1/2/3/4/8/13/7B/15 [K24220]
* FHL3 (308501073): four and a half LIM domains protein 3 [K24414]
* MYBPHL (308487268): myosin-binding protein H [K24494]
* MYBPH (308493102): myosin-binding protein H [K24494]
* DTNA (308509995): dystrobrevin alpha [K26998]
* SGCE (308510612): epsilon-sarcoglycan [K27061]
* XIRP2 (308498609): xin actin-binding repeat-containing protein [K27381]
* XIRP1 (308507315): xin actin-binding repeat-containing protein [K27381]
* FLNC (308492760): filamin-C [K27393]
* TMEM43 (308507693): transmembrane protein 43 [K27488]

The pathway described above: Cytoskeleton in muscle cells - Rhinolophus hipposideros (lesser horseshoe bat)
KEGG pathway rhii04820
Class: Cellular Processes > Cell motility
